Pathway: Cysteine and methionine metabolism - Saccharomyces paradoxus
KEGG pathway spao00270
Organism: Saccharomyces paradoxus (Eukaryotes > Fungi > Ascomycetes > Saccharomycetes)
Genes are placed on KEGG's reference pathway by orthology. The organism may not use every step.
Class: Metabolism > Amino acid metabolism

Cysteine and methionine are sulfur-containing amino acids. Cysteine is synthesized from serine through different pathways in different organism groups. In bacteria and plants, cysteine is converted from serine (via acetylserine) by transfer of hydrogen sulfide. In animals, methionine-derived homocysteine is used as sulfur source and its condensation product with serine (cystathionine) is converted to cysteine. Cysteine is metabolized to pyruvate in multiple routes. Methionine is an essential amino acid, which animals cannot synthesize. In bacteria and plants, methionine is synthesized from aspartate. S-Adenosylmethionine (SAM), synthesized from methionine and ATP, is a methyl group donor in many important transfer reactions including DNA methylation for regulation of gene expression. SAM may also be used to regenerate methionine in the methionine salvage pathway.

Methionine biosynthesis, aspartate => homoserine => methionine (module M00017, complete in this genome):
1) L-Aspartate => 4-Phospho-L-aspartate. ATP + L-Aspartate <=> ADP + 4-Phospho-L-aspartate (R00480, EC 2.7.2.4). Catalysed by aspartate kinase: SPAR_E01250.
2) 4-Phospho-L-aspartate => L-Aspartate 4-semialdehyde. L-Aspartate 4-semialdehyde + Orthophosphate + NADP+ <=> 4-Phospho-L-aspartate + NADPH + H+ (R02291, EC 1.2.1.11). Catalysed by aspartate-semialdehyde dehydrogenase: SPAR_D03640.
3) L-Aspartate 4-semialdehyde <=> L-Homoserine. L-Homoserine + NAD+ <=> L-Aspartate 4-semialdehyde + NADH + H+ (R01773, EC 1.1.1.3). Catalysed by homoserine dehydrogenase: SPAR_J03160. Alternatively: L-Homoserine + NADP+ <=> L-Aspartate 4-semialdehyde + NADPH + H+ (R01775, EC 1.1.1.3). Catalysed by homoserine dehydrogenase: SPAR_J03160.
4) L-Homoserine <=> O-Succinyl-L-homoserine. Succinyl-CoA + L-Homoserine <=> CoA + O-Succinyl-L-homoserine (R01777, EC 2.3.1.46). Catalysed by homoserine O-acetyltransferase/O-succinyltransferase: SPAR_N00550.
5) O-Succinyl-L-homoserine => L-Cystathionine. O-Succinyl-L-homoserine + L-Cysteine <=> L-Cystathionine + Succinate (R03260, EC 2.5.1.48). Catalysed by cystathionine gamma-synthase: SPAR_J03060, SPAR_L00060, SPAR_M00480.
6) From the product of step 3: L-Homoserine => O-Phospho-L-homoserine. ATP + L-Homoserine <=> ADP + O-Phospho-L-homoserine (R01771, EC 2.7.1.39). Catalysed by homoserine kinase: SPAR_H00670.
7) O-Phospho-L-homoserine => L-Cystathionine. Reaction R13363. No gene is listed for this step.
8) L-Cystathionine => L-Homocysteine. L-Cystathionine + H2O <=> L-Homocysteine + Ammonia + Pyruvate (R01286, EC 4.4.1.13). Catalysed by cysteine-S-conjugate beta-lyase: SPAR_F01160, SPAR_G00710.
9) L-Homocysteine => L-Methionine. 5-Methyltetrahydropteroyltri-L-glutamate + L-Homocysteine <=> Tetrahydropteroyltri-L-glutamate + L-Methionine (R04405, EC 2.1.1.14). Catalysed by 5-methyltetrahydropteroyltriglutamate--homocysteine methyltransferase: SPAR_E01690.

Methionine salvage pathway (module M00034, complete in this genome):
1) L-Methionine => S-Adenosyl-L-methionine. Orthophosphate + Diphosphate + S-Adenosyl-L-methionine <=> ATP + L-Methionine + H2O (R00177, EC 2.5.1.6). Catalysed by S-adenosylmethionine synthetase: SPAR_D06780, SPAR_L02150.
2) S-Adenosyl-L-methionine => S-Adenosylmethioninamine. S-Adenosyl-L-methionine + H+ <=> S-Adenosylmethioninamine + CO2 (R00178, EC 4.1.1.50). Catalysed by S-adenosylmethionine decarboxylase: SPAR_O01010.
3) S-Adenosylmethioninamine => 5'-Methylthioadenosine. S-Adenosylmethioninamine + Putrescine <=> 5'-Methylthioadenosine + Spermidine (R01920, EC 2.5.1.16). Catalysed by spermidine synthase: SPAR_P03250.
4) 5'-Methylthioadenosine => 5-Methylthio-D-ribose. Reaction R01401. No gene is listed for this step.
5) 5-Methylthio-D-ribose => S-Methyl-5-thio-D-ribose 1-phosphate. Reaction R04143. No gene is listed for this step.
  Alternative to steps 4-5: 5'-Methylthioadenosine => S-Methyl-5-thio-D-ribose 1-phosphate. 5'-Methylthioadenosine + Orthophosphate <=> Adenine + S-Methyl-5-thio-D-ribose 1-phosphate (R01402, EC 2.4.2.28). Catalysed by 5'-methylthioadenosine phosphorylase: SPAR_L00740.
6) S-Methyl-5-thio-D-ribose 1-phosphate <=> S-Methyl-5-thio-D-ribulose 1-phosphate (R04420, EC 5.3.1.23). Catalysed by methylthioribose-1-phosphate isomerase: SPAR_P03660.
7) S-Methyl-5-thio-D-ribulose 1-phosphate => 2,3-Diketo-5-methylthiopentyl-1-phosphate. S-Methyl-5-thio-D-ribulose 1-phosphate <=> 2,3-Diketo-5-methylthiopentyl-1-phosphate + H2O (R07392, EC 4.2.1.109). Catalysed by methylthioribulose-1-phosphate dehydratase: SPAR_J02120.
8) 2,3-Diketo-5-methylthiopentyl-1-phosphate => 2-Hydroxy-3-keto-5-methylthiopentenyl-1-phosphate. Reaction R07393. No gene is listed for this step.
9) 2-Hydroxy-3-keto-5-methylthiopentenyl-1-phosphate => 1,2-Dihydroxy-5-(methylthio)pent-1-en-3-one. Reaction R07394. No gene is listed for this step.
  Alternative to steps 8-9: 2,3-Diketo-5-methylthiopentyl-1-phosphate => 1,2-Dihydroxy-5-(methylthio)pent-1-en-3-one. 2,3-Diketo-5-methylthiopentyl-1-phosphate + H2O <=> 1,2-Dihydroxy-5-(methylthio)pent-1-en-3-one + Orthophosphate (R07395, EC 3.1.3.77). Catalysed by enolase-phosphatase E1: SPAR_E00350.
10) 1,2-Dihydroxy-5-(methylthio)pent-1-en-3-one => 4-Methylthio-2-oxobutanoic acid. 1,2-Dihydroxy-5-(methylthio)pent-1-en-3-one + Oxygen <=> 4-Methylthio-2-oxobutanoic acid + Formate (R07364, EC 1.13.11.54). Catalysed by 1,2-dihydroxy-3-keto-5-methylthiopentene dioxygenase: SPAR_M01330.
11) 4-Methylthio-2-oxobutanoic acid => L-Methionine. Reaction R07396 or R12507. No gene is listed for this step.

Cysteine biosynthesis, homocysteine + serine => cysteine (module M00338, complete in this genome):
1) L-Serine + L-Homocysteine => L-Cystathionine. L-Serine + L-Homocysteine <=> L-Cystathionine + H2O (R01290, EC 4.2.1.22). Catalysed by cystathionine beta-synthase: SPAR_G03700.
2) L-Cystathionine <=> L-Cysteine. L-Cystathionine + H2O <=> L-Cysteine + Ammonia + 2-Oxobutanoate (R01001, EC 4.4.1.1). Catalysed by cystathionine gamma-lyase: SPAR_A00530.

Further reactions:
  S-Adenosyl-L-homocysteine => L-Homocysteine. S-Adenosyl-L-homocysteine + H2O <=> Adenosine + L-Homocysteine (R00192, EC 3.13.2.1). Catalysed by adenosylhomocysteinase: SPAR_E01140.
  O-Acetyl-L-serine + Hydrogen sulfide => L-Cysteine. O-Acetyl-L-serine + Hydrogen sulfide <=> L-Cysteine + Acetate (R00897, EC 2.5.1.47). Catalysed by cysteine synthase: SPAR_G02430; O-acetylhomoserine/O-acetylserine sulfhydrylase: SPAR_L03210.
  S-Adenosylmethioninamine => 5'-Methylthioadenosine. S-Adenosylmethioninamine + Spermidine <=> 5'-Methylthioadenosine + Spermine (R02869, EC 2.5.1.22). Catalysed by spermine synthase: SPAR_L01930.
  1,2-Dihydroxy-5-(methylthio)pent-1-en-3-one => 3-(Methylthio)propanoate. 1,2-Dihydroxy-5-(methylthio)pent-1-en-3-one + Oxygen <=> 3-(Methylthio)propanoate + Formate + CO (R07363, EC 1.13.11.53). Catalysed by 1,2-dihydroxy-3-keto-5-methylthiopentene dioxygenase: SPAR_M01330.
  L-Homocysteine => L-Methionine. S-Methyl-L-methionine + L-Homocysteine <=> 2 L-Methionine (R11063, EC 2.1.1.10). Catalysed by homocysteine S-methyltransferase: SPAR_L00030, SPAR_M04360, SPAR_P00060.
  L-Homoserine => O-Acetyl-L-homoserine. Acetyl-CoA + L-Homoserine <=> CoA + O-Acetyl-L-homoserine (R01776, EC 2.3.1.31). Catalysed by homoserine O-acetyltransferase/O-succinyltransferase: SPAR_N00550.
  O-Acetyl-L-homoserine => L-Homocysteine. O-Acetyl-L-homoserine + Thiosulfate + Thioredoxin + H+ <=> L-Homocysteine + Sulfite + Thioredoxin disulfide + Acetate (R02026). Catalysed by cystathionine gamma-synthase: SPAR_J03060, SPAR_L00060, SPAR_M00480.
  O-Acetyl-L-homoserine => L-Cystathionine. O-Acetyl-L-homoserine + L-Cysteine <=> L-Cystathionine + Acetate (R03217, EC 2.5.1.48). Catalysed by cystathionine gamma-synthase: SPAR_J03060, SPAR_L00060, SPAR_M00480.
  O-Succinyl-L-homoserine => 2-Oxobutanoate. O-Succinyl-L-homoserine + H2O <=> 2-Oxobutanoate + Succinate + Ammonia (R00999, EC 2.5.1.48). Catalysed by cystathionine gamma-synthase: SPAR_J03060, SPAR_L00060, SPAR_M00480.
  2-Oxobutanoate <=> (S)-2-Aminobutanoate. (S)-2-Aminobutanoate + 2-Oxoglutarate <=> 2-Oxobutanoate + L-Glutamate (R10991, EC 2.6.1.42). Catalysed by branched-chain amino acid aminotransferase: SPAR_H02500, SPAR_J03240.
  (S)-2-Aminobutanoate => gamma-L-Glutamyl-L-2-aminobutyrate. ATP + L-Glutamate + (S)-2-Aminobutanoate <=> ADP + Orthophosphate + gamma-L-Glutamyl-L-2-aminobutyrate (R10993, EC 6.3.2.2). Catalysed by glutamate---cysteine ligase catalytic subunit: SPAR_J01050.
  gamma-L-Glutamyl-L-2-aminobutyrate => Ophthalmate. ATP + gamma-L-Glutamyl-L-2-aminobutyrate + Glycine <=> ADP + Orthophosphate + Ophthalmate (R10994, EC 6.3.2.3). Catalysed by glutathione synthase: SPAR_O01030.
  O-Succinyl-L-homoserine => L-Homocysteine. O-Succinyl-L-homoserine + Hydrogen sulfide <=> L-Homocysteine + Succinate (R01288, EC 2.5.1.48). Catalysed by cystathionine gamma-synthase: SPAR_J03060, SPAR_L00060, SPAR_M00480.
  L-Cysteine <=> Pyruvate. L-Cysteine + H2O <=> Hydrogen sulfide + Pyruvate + Ammonia (R00782, EC 4.4.1.1, 4.4.1.13). Catalysed by cystathionine gamma-lyase: SPAR_A00530; cysteine-S-conjugate beta-lyase: SPAR_F01160, SPAR_G00710.
  3-Sulfino-L-alanine => 3-Sulfinylpyruvate. 3-Sulfino-L-alanine + 2-Oxoglutarate <=> 3-Sulfinylpyruvate + L-Glutamate (R02619, EC 2.6.1.1). Catalysed by aspartate aminotransferase, cytoplasmic: SPAR_L00840; aspartate aminotransferase, mitochondrial: SPAR_K01070.
  Mercaptopyruvate => Pyruvate. Mercaptopyruvate + Thioredoxin <=> Hydrogen sulfide + Pyruvate + Thioredoxin disulfide (R03105, EC 2.8.1.2). Catalysed by thiosulfate/3-mercaptopyruvate sulfurtransferase: SPAR_O03670.
  L-Cysteine <=> Mercaptopyruvate. L-Cysteine + 2-Oxoglutarate <=> Mercaptopyruvate + Glutamate (R00896, EC 2.6.1.1). Catalysed by aspartate aminotransferase, cytoplasmic: SPAR_L00840; aspartate aminotransferase, mitochondrial: SPAR_K01070.
  L-Cysteate <=> 3-Sulfopyruvate. L-Cysteate + 2-Oxoglutarate <=> 3-Sulfopyruvate + L-Glutamate (R02433, EC 2.6.1.1). Catalysed by aspartate aminotransferase, cytoplasmic: SPAR_L00840; aspartate aminotransferase, mitochondrial: SPAR_K01070.
  L-Cystine => Thiocysteine. L-Cystine + H2O <=> Pyruvate + Ammonia + Thiocysteine (R02408, EC 4.4.1.1, 4.4.1.13). Catalysed by cystathionine gamma-lyase: SPAR_A00530; cysteine-S-conjugate beta-lyase: SPAR_F01160, SPAR_G00710.
  L-Serine => Dehydroalanine. L-Serine <=> Dehydroalanine + H2O (R00590, EC 4.3.1.17). Catalysed by L-serine/L-threonine ammonia-lyase: SPAR_C00060, SPAR_I00050.
  O-Phospho-L-serine <=> 3-Phosphonooxypyruvate. O-Phospho-L-serine + 2-Oxoglutarate <=> 3-Phosphonooxypyruvate + L-Glutamate (R04173, EC 2.6.1.52). Catalysed by phosphoserine aminotransferase: SPAR_O03100.
  3-Phosphonooxypyruvate <=> 3-Phospho-D-glycerate. 3-Phospho-D-glycerate + NAD+ <=> 3-Phosphonooxypyruvate + NADH + H+ (R01513, EC 1.1.1.95). Catalysed by D-3-phosphoglycerate dehydrogenase / 2-oxoglutarate reductase: SPAR_E01580, SPAR_I00900.
  O-Phospho-L-serine => L-Cysteine. O-Phospho-L-serine + Hydrogen sulfide <=> L-Cysteine + Orthophosphate (R07274, EC 2.5.1.47). Catalysed by cysteine synthase: SPAR_G02430.
  L-Methionine S-oxide => L-Methionine. L-Methionine + Thioredoxin disulfide + H2O <=> L-Methionine S-oxide + Thioredoxin (R02025, EC 1.8.4.14). Catalysed by L-methionine (R)-S-oxide reductase: SPAR_K01410.
  (2R)-3-Sulfolactate <=> 3-Sulfopyruvate. (2R)-3-Sulfolactate + NAD+ <=> 3-Sulfopyruvate + NADH + H+ (R07136, EC 1.1.1.37). Catalysed by malate dehydrogenase: SPAR_D01580, SPAR_K01270, SPAR_O00300.

Other genes on the map:
  SPAR_G00550: Aro8 [K00838; EC 2.6.1.57, 2.6.1.39, 2.6.1.27, 2.6.1.5]

Compounds on the reference map, across all species:
S-Adenosyl-L-methionine; S-Adenosyl-L-homocysteine; Pyruvate; L-Alanine; L-Aspartate; Glutathione; Sulfate; L-Serine; L-Methionine; Sulfite; L-Cysteine; 2-Oxobutanoate; L-Homocysteine; 5'-Methylthioadenosine; 3-Phospho-D-glycerate; L-Homoserine; Hydrogen sulfide; Methanethiol; L-Aspartate 4-semialdehyde; L-Cystine; L-Cysteate; 3-Sulfino-L-alanine; D-Cysteine; Mercaptopyruvate; O-Acetyl-L-serine; O-Phospho-L-serine; O-Acetyl-L-homoserine; O-Phospho-L-homoserine; O-Succinyl-L-homoserine; S-Adenosylmethioninamine; 4-Methylthio-2-oxobutanoic acid; 1-Aminocyclopropane-1-carboxylate; L-Homocystine; Thiocysteine; Dehydroalanine; L-Cystathionine; (S)-2-Aminobutanoate; L-Methionine S-oxide; 4-Phospho-L-aspartate; 5-Methylthio-D-ribose; N-Formylmethionine; 3-Phosphonooxypyruvate; S-Inosyl-L-homocysteine; S-Ribosyl-L-homocysteine; S-Methyl-5-thio-D-ribose 1-phosphate; S-Methyl-5-thio-D-ribulose 1-phosphate; Nicotianamine; Aminoacyl-L-methionine; S-Glutathionyl-L-cysteine; 3-Sulfinylpyruvate; 3-Sulfopyruvate; 3-Mercaptolactate; S-Sulfo-L-cysteine; Ethylene; 3-(Methylthio)propanoate; Sulfur dioxide; 1-Deoxy-D-xylulose 5-phosphate; HSO3-; (S)-3-Sulfolactate; (2R)-3-Sulfolactate; 1,2-Dihydroxy-5-(methylthio)pent-1-en-3-one; 2,3-Diketo-5-methylthiopentyl-1-phosphate; 2-Hydroxy-3-keto-5-methylthiopentenyl-1-phosphate; N-Acyl-L-homoserine lactone; 5'-S-Methyl-5'-thioinosine; gamma-L-Glutamyl-L-2-aminobutyrate; Ophthalmate; S-Methyl-1-thio-D-xylulose 5-phosphate

Modules complete in this genome:
  Methionine salvage pathway (M00034)
  Cysteine biosynthesis, homocysteine + serine => cysteine (M00338)
  Methionine biosynthesis, aspartate => homoserine => methionine (M00017)

Related pathways:
  Glycolysis / Gluconeogenesis; Alanine, aspartate and glutamate metabolism; Glycine, serine and threonine metabolism; Valine, leucine and isoleucine biosynthesis; Taurine and hypotaurine metabolism; Glutathione metabolism; Pyruvate metabolism; Propanoate metabolism; Pantothenate and CoA biosynthesis; Terpenoid backbone biosynthesis; Sulfur metabolism
